A KEGG organism pathway
Organism: Dinoroseobacter shibae (Prokaryotes > Bacteria > Alphaproteobacteria > Dinoroseobacter)
The steps and any description are KEGG's general ones. This genome's genes are matched to them by orthology.

[Genes]
* Dshi_0092: NUDIX hydrolase [K08311; EC 3.6.1.-]
* Dshi_2340: ribonuclease [K08300; EC 3.1.26.12]
* eno (Dshi_2145): enolase [K01689; EC 4.2.1.11]
* pnp (Dshi_2997): polyribonucleotide nucleotidyltransferase [K00962; EC 2.7.7.8]
* Dshi_2715: putative ATP-dependent RNA helicase [K11927; EC 5.6.2.7]
* rnr (Dshi_0015): ribonuclease R [K12573; EC 3.1.13.1]
* deaD (Dshi_0850): DEAD/DEAH box helicase domain protein [K05592; EC 5.6.2.7]
* recQ (Dshi_3334): ATP-dependent DNA helicase RecQ [K03654; EC 5.6.2.4]
* rho (Dshi_3453): transcription termination factor Rho [K03628]
* Dshi_1332: beta-lactamase domain protein [K12574; EC 3.1.-.-]
* dnaK (Dshi_3571): chaperone protein dnaK [K04043]
* groL (Dshi_2919): 60 kDa chaperonin [K04077; EC 5.6.1.7]
* hfq (Dshi_1567): putative protein Hfq [K03666]
* ppk1 (Dshi_0740): polyphosphate kinase [K00937; EC 2.7.4.1]
* ppk2 (Dshi_0751): protein of unknown function DUF344 [K22468; EC 2.7.4.34]
* Dshi_1595: putative polyphosphate kinase 2 [K22468; EC 2.7.4.34]
* cca (Dshi_3489): CCA-adding enzyme [K00970; EC 2.7.7.19]

The pathway described above: RNA degradation - Dinoroseobacter shibae
KEGG pathway dsh03018
Class: Genetic Information Processing > Folding, sorting and degradation
